Organism: Sparassis crispa. Proteins placed by automatic annotation (unreviewed entries).

Member: phosphatidylethanolamine N-methyltransferase (EC 2.1.1.17). Genes: SCP_1002030 (A0A401GXK0)
  a 1,2-diacyl-sn-glycero-3-phosphoethanolamine + S-adenosyl-L-methionine = a 1,2-diacyl-sn-glycero-3-phospho-N-methylethanolamine + S-adenosyl-L-homocysteine + H(+) [RHEA:11164]
Member: phosphatidyl-N-methylethanolamine N-methyltransferase (EC 2.1.1.71). Genes: SCP_1002610 (A0A401GXQ9)
  a 1,2-diacyl-sn-glycero-3-phospho-N,N-dimethylethanolamine + S-adenosyl-L-methionine = a 1,2-diacyl-sn-glycero-3-phosphocholine + S-adenosyl-L-homocysteine + H(+) [RHEA:32739]
  a 1,2-diacyl-sn-glycero-3-phospho-N-methylethanolamine + S-adenosyl-L-methionine = a 1,2-diacyl-sn-glycero-3-phospho-N,N-dimethylethanolamine + S-adenosyl-L-homocysteine + H(+) [RHEA:32735]
Other members. Genes: SCP_0700920 (A0A401GRP1)

Pathway: phosphatidylcholine biosynthesis (phospholipid metabolism) in Sparassis crispa.
